Pathway: Inositol phosphate metabolism - Clavibacter seminis
KEGG pathway csei00562
Organism: Clavibacter seminis (Prokaryotes > Bacteria > Actinomycetota > Clavibacter)
Genes are placed on KEGG's reference pathway by orthology. The organism may not use every step.
Only part of this genome's gene assignments is listed here.
Class: Metabolism > Carbohydrate metabolism

Reactions:
* myo-Inositol <=> 2,4,6/3,5-Pentahydroxycyclohexanone. myo-Inositol + NAD+ <=> 2,4,6/3,5-Pentahydroxycyclohexanone + NADH + H+ (R01183, EC 1.1.1.18). Catalysed by myo-inositol 2-dehydrogenase / D-chiro-inositol 1-dehydrogenase: iolG (KYT88_03945).
* 2-Deoxy-5-keto-D-gluconic acid => 2-Deoxy-5-keto-D-gluconic acid 6-phosphate. 2-Deoxy-5-keto-D-gluconic acid + ATP <=> 2-Deoxy-5-keto-D-gluconic acid 6-phosphate + ADP (R05661, EC 2.7.1.92). Catalysed by 5-dehydro-2-deoxygluconokinase: iolC (KYT88_03850).
* Glycerone phosphate => D-Glyceraldehyde 3-phosphate. D-Glyceraldehyde 3-phosphate <=> Glycerone phosphate (R01015, EC 5.3.1.1). Catalysed by triosephosphate isomerase (TIM): KYT88_03905, tpiA (KYT88_09060).
* 1D-chiro-Inositol <=> 1-Keto-D-chiro-inositol. 1D-chiro-Inositol + NAD+ <=> 1-Keto-D-chiro-inositol + NADH + H+ (R09951, EC 1.1.1.369). Catalysed by myo-inositol 2-dehydrogenase / D-chiro-inositol 1-dehydrogenase: iolG.
